A KEGG organism pathway
Organism: Sus scrofa (pig) (Eukaryotes > Animals > Mammals > Artiodactyla)
Genes are placed on KEGG's reference pathway by orthology. The organism may not use every step.

## Genes
* UBE2R2 (100523328): ubiquitin-conjugating enzyme E2 R2 [K02207; EC 2.3.2.23]
* CDC34 (100620788): ubiquitin-conjugating enzyme E2 R1 [K02207; EC 2.3.2.23]
* UBA52 (397418): ubiquitin-60S ribosomal protein L40 [K02927]
* RPS27A (100514637): ubiquitin-40S ribosomal protein S27a [K02977]
* 100520183: LOW QUALITY PROTEIN: S-phase kinase-associated protein 1 [K03094]
* SKP1 (110259483): S-phase kinase-associated protein 1 [K03094]
* TRAF6 (396629): TNF receptor-associated factor 6 [K03175; EC 2.3.2.27]
* UBA1 (100525439): ubiquitin-like modifier-activating enzyme 1 [K03178; EC 6.2.1.45]
* 110257910: ubiquitin-like modifier-activating enzyme 1 [K03178; EC 6.2.1.45]
* CUL1 (100524037): cullin-1 [K03347]
* ANAPC1 (100519830): anaphase promoting complex subunit 1 [K03348]
* ANAPC2 (100621019): anaphase-promoting complex subunit 2 [K03349]
* CDC27 (100517185): cell division cycle protein 27 homolog isoform X1 [K03350]
* ANAPC4 (100518619): anaphase promoting complex subunit 4 [K03351]
* ANAPC5 (100152087): anaphase-promoting complex subunit 5 isoform X1 [K03352]
* CDC16 (100621739): cell division cycle 16 homolog (S. cerevisiae) [K03353]
* ANAPC7 (100155743): anaphase promoting complex subunit 7 [K03354]
* CDC23 (100515014): cell division cycle 23 homolog (S. cerevisiae) [K03355]
* ANAPC10 (100415930): anaphase-promoting complex subunit 10 [K03357]
* ANAPC11 (100620851): anaphase-promoting complex subunit 11 [K03358]
* CDC26 (100621961): anaphase-promoting complex subunit CDC26 isoform X1 [K03359]
* BTRC (100157842): F-box/WD repeat-containing protein 1A isoform X5 [K03362]
* FBXW11 (100523218): F-box/WD repeat-containing protein 11 isoform X1 [K03362]
* CDC20 (397379): cell division cycle 20 homolog (S. cerevisiae) [K03363]
* FZR1 (497234): fizzy/cell division cycle 20 related 1 (Drosophila) [K03364]
* RBX1 (110260638): E3 ubiquitin-protein ligase RBX1 isoform X1 [K03868; EC 2.3.2.32]
* CUL3 (100511787): cullin-3 isoform X1 [K03869]
* CUL2 (100512186): cullin-2 [K03870]
* VHL (100739306): von Hippel-Lindau disease tumor suppressor [K03871]
* ELOC (100153381): elongin-C [K03872]
* ELOB (100519651): elongin-B [K03873]
* SKP2 (100329128): S-phase kinase-associated protein 2 [K03875]
* MAP3K1 (396617): mitogen-activated protein kinase kinase kinase 1 isoform X1 [K04416; EC 2.7.11.25]
* SIAH1 (100520614): E3 ubiquitin-protein ligase SIAH1 isoform X1 [K04506; EC 2.3.2.27]
* UBE2L3 (100154268): ubiquitin-conjugating enzyme E2 L3 [K04552; EC 2.3.2.23]
* UBE2L6 (100514753): ubiquitin/ISG15-conjugating enzyme E2 L6 [K04553; EC 2.3.2.23]
* UBE2J2 (100523610): ubiquitin-conjugating enzyme E2 J2 [K04554; EC 2.3.2.23]
* UBE2G2 (100624139): ubiquitin-conjugating enzyme E2 G2 isoform X1 [K04555; EC 2.3.2.23]
* PRKN (733673): E3 ubiquitin-protein ligase parkin [K04556; EC 2.3.2.31]
* UBE2K (780416): K04649 ubiquitin-conjugating enzyme (huntingtin interacting protein 2) [K04649; EC 2.3.2.23]
* SMURF1 (100621443): E3 ubiquitin-protein ligase SMURF1 isoform X1 [K04678; EC 2.3.2.26]
* SMURF2 (100627676): E3 ubiquitin-protein ligase SMURF2 isoform X1 [K04678; EC 2.3.2.26]
* SOCS1 (100307052): suppressor of cytokine signaling 1 [K04694]
* SOCS3 (493186): suppressor of cytokine signaling 3 [K04696]
* PIAS1 (100519005): E3 SUMO-protein ligase PIAS1 [K04706; EC 2.3.2.-]
* CBLC (100511697): Cbl proto-oncogene, E3 ubiquitin protein ligase C [K04707, K22518; EC 2.3.2.27, 2.3.2.27]
* CBL (100518854): E3 ubiquitin-protein ligase CBL isoform X1 [K04707; EC 2.3.2.27]
* CBLB (100621690): E3 ubiquitin-protein ligase CBL-B isoform X1 [K04707, K22517; EC 2.3.2.27, 2.3.2.27]
* XIAP (100037300): E3 ubiquitin-protein ligase XIAP [K04725; EC 2.3.2.27]
* WWP2 (100626361): NEDD4-like E3 ubiquitin-protein ligase WWP2 isoform X1 [K05630; EC 2.3.2.26]
* WWP1 (100157283): WW domain containing E3 ubiquitin protein ligase 1 [K05633; EC 2.3.2.26]
* MDM2 (100125959): E3 ubiquitin-protein ligase Mdm2 [K06643; EC 2.3.2.27]
* UBE2C (100153133): ubiquitin-conjugating enzyme E2C [K06688; EC 2.3.2.23]
* UBE2D4 (100524597): ubiquitin-conjugating enzyme E2 D4 isoform X1 [K06689; EC 2.3.2.23]
* UBE2D2 (396580): ubiquitin-conjugating enzyme E2 D2 [K06689; EC 2.3.2.23]
* UBE2E2 (780417): K06689 ubiquitin-conjugating enzyme E2 D/E [K06689, K20217; EC 2.3.2.23, 2.3.2.23]
* UBE2D3 (780418): ubiquitin-conjugating enzyme E2 D2 [K06689; EC 2.3.2.23]
* UBE2D1 (780419): ubiquitin-conjugating enzyme E2 D1 [K06689; EC 2.3.2.23]
* RHOBTB2 (100152436): rho-related BTB domain-containing protein 2 isoform X3 [K07868]
* RHOBTB1 (100153330): Rho-related BTB domain containing 1 [K07868]
* MID1 (100524415): midline 1 (Opitz/BBB syndrome) [K08285; EC 2.3.2.27]
* UBB (100125968): polyubiquitin-B [K08770]
* UBC (396966): polyubiquitin-C [K08770]
* STUB1 (100511251): E3 ubiquitin-protein ligase CHIP [K09561; EC 2.3.2.27]
* PML (100157336): LOW QUALITY PROTEIN: protein PML [K10054; EC 2.3.2.-]
* FBXO2 (100511640): F-box only protein 2 [K10099]
* DDB2 (100513197): DNA damage-binding protein 2 isoform X2 [K10140]
* COP1 (100520856): ring finger and WD repeat domain 2, E3 ubiquitin protein ligase [K10143; EC 2.3.2.27]
* RCHY1 (100038006): RING finger and CHY zinc finger domain-containing protein 1 [K10144; EC 2.3.2.27]
* FBXW7 (100620112): F-box and WD repeat domain containing 7, E3 ubiquitin protein ligase [K10260]
* FBXW8 (100156796): F-box/WD repeat-containing protein 8 isoform X1 [K10264]
* FBXO4 (100522958): F-box only protein 4 [K10291]
* KLHL13 (100519287): kelch-like protein 13 isoform X1 [K10447]
* KLHL9 (100739402): kelch-like protein 9 [K10447]
* KEAP1 (100136900): kelch-like ECH-associated protein 1 [K10456]
* ERCC8 (100524405): DNA excision repair protein ERCC-8 isoform X1 [K10570]
* DET1 (100521834): DET1 homolog [K10571]
* UBE2A (100154142): ubiquitin-conjugating enzyme E2 A [K10573; EC 2.3.2.23]
* 100156381: ubiquitin-conjugating enzyme E2 B-like isoform X1 [K10574; EC 2.3.2.23]
* UBE2B (100513527): ubiquitin-conjugating enzyme E2B [K10574; EC 2.3.2.23]
* UBE2G1 (100522828): ubiquitin-conjugating enzyme E2 G1 [K10575; EC 2.3.2.23]
* UBE2H (100626356): ubiquitin-conjugating enzyme E2 H isoform X2 [K10576; EC 2.3.2.23]
* UBE2I (100533196): SUMO-conjugating enzyme UBC9 [K10577]
* UBE2J1 (768104): ubiquitin-conjugating enzyme E2 J1 [K10578; EC 2.3.2.23]
* UBE2M (100621774): NEDD8-conjugating enzyme Ubc12 [K10579; EC 2.3.2.34]
* 100154647: ubiquitin-conjugating enzyme E2 N-like [K10580; EC 2.3.2.23]
* UBE2N (100519842): LOW QUALITY PROTEIN: ubiquitin-conjugating enzyme E2 N [K10580; EC 2.3.2.23]
* UBE2O (100519047): (E3-independent) E2 ubiquitin-conjugating enzyme isoform X3 [K10581; EC 2.3.2.24]
* UBE2Q1 (100156747): ubiquitin-conjugating enzyme E2Q family member 1 [K10582; EC 2.3.2.23]
* UBE2QL1 (100518586): LOW QUALITY PROTEIN: ubiquitin-conjugating enzyme E2Q-like protein 1 [K10582; EC 2.3.2.23]
* UBE2Q2 (100621770): ubiquitin-conjugating enzyme E2Q family member 2 [K10582; EC 2.3.2.23]
* UBE2S (110261061): ubiquitin-conjugating enzyme E2 S [K10583; EC 2.3.2.23]
* UBE2U (100519034): ubiquitin-conjugating enzyme E2 U isoform X1 [K10584; EC 2.3.2.23]
* UBE2Z (100523993): ubiquitin-conjugating enzyme E2 Z [K10585; EC 2.3.2.23]
* BIRC6 (100049694): LOW QUALITY PROTEIN: baculoviral IAP repeat-containing protein 6 [K10586; EC 2.3.2.23]
* UBE3A (100522589): ubiquitin protein ligase E3A [K10587; EC 2.3.2.26]
* UBE3B (100157435): ubiquitin protein ligase E3B [K10588; EC 2.3.2.26]
* UBE3C (100511906): ubiquitin-protein ligase E3C isoform X5 [K10589; EC 2.3.2.26]
* TRIP12 (100622166): thyroid hormone receptor interactor 12 [K10590; EC 2.3.2.26]
* NEDD4 (100514504): E3 ubiquitin-protein ligase NEDD4 isoform X1 [K10591; EC 2.3.2.26]
* HUWE1 (100517442): E3 ubiquitin-protein ligase HUWE1 isoform X4 [K10592; EC 2.3.2.26]
* UBR5 (100157625): ubiquitin protein ligase E3 component n-recognin 5 [K10593; EC 2.3.2.26]
* HERC1 (100153537): probable E3 ubiquitin-protein ligase HERC1 isoform X1 [K10594; EC 2.3.2.26]
* HERC2 (100737018): E3 ubiquitin-protein ligase HERC2 isoform X1 [K10595; EC 2.3.2.26]
* UBE4A (100513674): ubiquitination factor E4A [K10596; EC 2.3.2.27]
* UBE4B (100737278): ubiquitin conjugation factor E4 B isoform X1 [K10597; EC 2.3.2.27]
* PPIL2 (100157972): peptidylprolyl isomerase (cyclophilin)-like 2 [K10598; EC 5.2.1.8]
* PRPF19 (100144769): PRP19/PSO4 pre-mRNA processing factor 19 homolog (S. cerevisiae) [K10599; EC 2.3.2.27]
* UBOX5 (100154685): U-box domain containing 5 [K10600; EC 2.3.2.27]
* SYVN1 (100514334): E3 ubiquitin-protein ligase synoviolin isoform X2 [K10601; EC 2.3.2.27]
* NHLRC1 (100152396): NHL repeat containing 1 [K10602; EC 2.3.2.27]
* AIRE (100621659): LOW QUALITY PROTEIN: autoimmune regulator [K10603]
* MGRN1 (100049682): mahogunin ring finger 1, E3 ubiquitin protein ligase [K10604; EC 2.3.2.27]
* BRCA1 (100049662): breast cancer type 1 susceptibility protein isoform X15 [K10605; EC 2.3.2.27]
* FANCL (100526164): E3 ubiquitin-protein ligase FANCL isoform X1 [K10606; EC 2.3.2.27]
* TRIM32 (100737405): E3 ubiquitin-protein ligase TRIM32 isoform X1 [K10607; EC 2.3.2.27]
* TRIM37 (106505457): tripartite motif containing 37 [K10608; EC 2.3.2.27]
* CUL4B (100513454): cullin 4B [K10609]
* CUL4A (100517912): cullin 4A [K10609]
* DDB1 (100522239): LOW QUALITY PROTEIN: DNA damage-binding protein 1 [K10610]
* RNF7 (100514874): ring finger protein 7 [K10611]
* CUL5 (100525708): cullin 5 [K10612]
* CUL7 (100141398): cullin 7 [K10613]
* HERC3 (100517903): HECT and RLD domain containing E3 ubiquitin protein ligase 3 [K10614; EC 2.3.2.26]
* HERC4 (102167519): probable E3 ubiquitin-protein ligase HERC4 isoform X1 [K10615; EC 2.3.2.26]
* SAE1 (100515263): SUMO-activating enzyme subunit 1 isoform X1 [K10684; EC 6.2.1.45]
* UBA2 (100739612): LOW QUALITY PROTEIN: SUMO-activating enzyme subunit 2 [K10685; EC 6.2.1.45]
* UBA3 (100153428): ubiquitin-like modifier activating enzyme 3 [K10686; EC 6.2.1.64]
* UBE2F (100517862): NEDD8-conjugating enzyme UBE2F isoform X4 [K10687; EC 2.3.2.34]
* UBE2W (100152196): ubiquitin-conjugating enzyme E2W (putative) [K10688; EC 2.3.2.23, 2.3.2.25]
* UBA7 (100512631): ubiquitin-like modifier-activating enzyme 7 [K10698; EC 6.2.1.45]
* UBA6 (100512547): ubiquitin-like modifier activating enzyme 6 [K10699; EC 6.2.1.45]
* ANAPC13 (100415776): anaphase promoting complex subunit 13 [K12456]
* NEDD4L (100512083): E3 ubiquitin-protein ligase NEDD4-like isoform X1 [K13305; EC 2.3.2.26]
* BIRC3 (100622590): LOW QUALITY PROTEIN: baculoviral IAP repeat-containing protein 3 [K16060]
* BIRC2 (100622859): baculoviral IAP repeat-containing protein 2 isoform X1 [K16060]
* BIRC7 (110257375): baculoviral IAP repeat-containing protein 7 isoform X1 [K16061]
* PIAS2 (100627995): protein inhibitor of activated STAT, 2 [K16063; EC 2.3.2.-]
* PIAS3 (100511878): protein inhibitor of activated STAT, 3 [K16064; EC 2.3.2.-]
* PIAS4 (100624971): E3 SUMO-protein ligase PIAS4 [K16065; EC 2.3.2.27]
* UBE2E3 (100520938): ubiquitin-conjugating enzyme E2 E3 [K20217; EC 2.3.2.23]
* UBE2E1 (102160336): ubiquitin-conjugating enzyme E2 E1 [K20217; EC 2.3.2.23]
* ANAPC15 (100520682): anaphase-promoting complex subunit 15 isoform X4 [K25228]
* ANAPC16 (100155019): anaphase-promoting complex subunit 16 [K25229]

Name of this pathway: Ubiquitin mediated proteolysis - Sus scrofa (pig)
KEGG pathway ssc04120
Class: Genetic Information Processing > Folding, sorting and degradation

Protein ubiquitination plays an important role in eukaryotic cellular processes. It mainly functions as a signal for 26S proteasome dependent protein degradation. The addition of ubiquitin to proteins being degraded is performed by a reaction cascade consisting of three enzymes, named E1 (ubiquitin activating enzyme), E2 (ubiquitin conjugating enzyme), and E3 (ubiquitin ligase). Each E3 has specificity to its substrate, or proteins to be targeted by ubiquitination. Many E3s are discovered in eukaryotes and they are classified into four types: HECT type, U-box type, single RING-finger type, and multi-subunit RING-finger type. Multi-subunit RING-finger E3s are exemplified by cullin-Rbx E3s and APC/C. They consist of a RING-finger-containing subunit (RBX1 or RBX2) that functions to bind E2s, a scaffold-like cullin molecule, adaptor proteins, and a target recognizing subunit that binds substrates.

## References
* Kamura T. [Cullin-based E3 family] Japanese Tanpakushitsu Kakusan Koso 51:1167-72 (2006) PMID:16922370 [Japanese]
* Matsuda N. [Overview: hereditary disorders caused by dysfunction of ubiquitylation] Tanpakushitsu Kakusan Koso 51:1402-7 (2006) PMID:16922408 [Japanese]
* Tokunaga F. [E2 ubiquitin-conjugating enzymes: structures and functions] Tanpakushitsu Kakusan Koso 51:1150-6 (2006) PMID:16922367 [Japanese]
* Nalepa G et al. Drug discovery in the ubiquitin-proteasome system. Nat Rev Drug Discov 5:596-613 (2006)
* Hsu YJ and Goodman SR. Spectrin and ubiquitination: a review. Cell Mol Biol (Noisy-le-grand) Suppl 51:OL801-7 (2005)
* Hatakeyama S and Nakayama KI. Ubiquitylation as a quality control system for intracellular proteins. J Biochem 134:1-8 (2003)
* Lee J and Zhou P. DCAFs, the missing link of the CUL4-DDB1 ubiquitin ligase. Mol Cell 26:775-80 (2007)
